Glycerol degradation via glycerol kinase pathway in Paramicrobacterium humi

Class: Polyol metabolism. Proteins placed by automatic annotation (unreviewed entries).

Sub-pathway: sn-glycerol 3-phosphate from glycerol
Step 1 of 1: glycerol kinase (EC 2.7.1.30). Genes: glpK (SAMN04489806_0277, A0A1H4IVF9)
  glycerol + ATP = sn-glycerol 3-phosphate + ADP + H(+) [RHEA:21644]
